Starch and sucrose metabolism in Roseburia intestinalis ERR2230070
Subsystem of AGORA2 Roseburia intestinalis ERR2230070, a genome-scale metabolic model of Roseburia intestinalis ERR2230070, version 2.01. It holds 30 reactions and 29 genes.

1. Alpha-Amylase, Extracellular (Strch1 -> Strch2)
   8 H2O + starch, structure 1 (1,6-{7[1,4-Glc], 4[1,4-Glc]}) → 8 D-glucose + starch, structure 2 (1,6-{2[1,4-Glc], [1,4-Glc]})  (extracellular space)

2. Oligo-1, 6-Glucosidase (Strch2 ->Strch3), Extracellular
   H2O + starch, structure 2 (1,6-{2[1,4-Glc], [1,4-Glc]}) → D-glucose + Maltose  (extracellular space)

3. Alpha-Amylase, Extracellular (Glygn2 -> Glygn4)
   glycogen, structure 2 (glycogenin-1,6-{7[1,4-Glc], 4[1,4-Glc]}) + 8 H2O → 8 D-glucose + glycogen, structure 4 (glycogenin-1,6-{2[1,4-Glc], [1,4-Glc]})  (extracellular space)

4. Oligo-1, 6-Glucosidase (Glygn4 -> Glygn5), Extracellular
   glycogen, structure 4 (glycogenin-1,6-{2[1,4-Glc], [1,4-Glc]}) + H2O → D-glucose + glycogen, structure 5 (glycogenin-2[1,4-Glc])  (extracellular space)

5. Glucoamylase, Extracellular (Glygn5 -> Malt)
   glycogen, structure 5 (glycogenin-2[1,4-Glc]) + H2O → Tyr-194 of apo-glycogenin protein (primer for glycogen synthesis) + Maltose  (extracellular space)

6. Amylopectin hydrolysis
   Amylopectin, 900 repeat units + 299 H2O → 300 maltotriose  (extracellular space)

7. 1,4-beta-D-Glucan glucohydrolase, EC 3.2.1.21
   cellobiose + H2O → 2 D-glucose  (cytosol)
   Genes: ERR2230070.contigs.RAST.CDS.1022 or ERR2230070.contigs.RAST.CDS.3644 or ERR2230070.contigs.RAST.CDS.259 or ERR2230070.contigs.RAST.CDS.260 or ERR2230070.contigs.RAST.CDS.685 or ERR2230070.contigs.RAST.CDS.659 or ERR2230070.contigs.RAST.CDS.266 or ERR2230070.contigs.RAST.CDS.2314 or ERR2230070.contigs.RAST.CDS.3645 or ERR2230070.contigs.RAST.CDS.684 or ERR2230070.contigs.RAST.CDS.1904 or ERR2230070.contigs.RAST.CDS.3640 or ERR2230070.contigs.RAST.CDS.1930 or ERR2230070.contigs.RAST.CDS.1931 or ERR2230070.contigs.RAST.CDS.1818

8. beta-glucosidase (methyl-alpha-D-glucoside), EC 3.2.1.21
   H2O + alpha-Methyl-D-glucoside ⇌ D-glucose + methanol  (cytosol)
   Genes: ERR2230070.contigs.RAST.CDS.684 or ERR2230070.contigs.RAST.CDS.2314 or ERR2230070.contigs.RAST.CDS.3645 or ERR2230070.contigs.RAST.CDS.3640 or ERR2230070.contigs.RAST.CDS.1818 or ERR2230070.contigs.RAST.CDS.1931 or ERR2230070.contigs.RAST.CDS.1930 or ERR2230070.contigs.RAST.CDS.1904 or ERR2230070.contigs.RAST.CDS.3644 or ERR2230070.contigs.RAST.CDS.1022 or ERR2230070.contigs.RAST.CDS.266 or ERR2230070.contigs.RAST.CDS.659 or ERR2230070.contigs.RAST.CDS.260 or ERR2230070.contigs.RAST.CDS.259 or ERR2230070.contigs.RAST.CDS.685

9. beta-glucosidase, EC 3.2.1.21
   H2O + beta-Methylglucoside ⇌ D-glucose + methanol  (cytosol)
   Genes: ERR2230070.contigs.RAST.CDS.659 or ERR2230070.contigs.RAST.CDS.266 or ERR2230070.contigs.RAST.CDS.259 or ERR2230070.contigs.RAST.CDS.685 or ERR2230070.contigs.RAST.CDS.260 or ERR2230070.contigs.RAST.CDS.3644 or ERR2230070.contigs.RAST.CDS.1022 or ERR2230070.contigs.RAST.CDS.1930 or ERR2230070.contigs.RAST.CDS.1931 or ERR2230070.contigs.RAST.CDS.1818 or ERR2230070.contigs.RAST.CDS.3640 or ERR2230070.contigs.RAST.CDS.1904 or ERR2230070.contigs.RAST.CDS.684 or ERR2230070.contigs.RAST.CDS.3645 or ERR2230070.contigs.RAST.CDS.2314

10. Maltose phosphorylase, EC 2.4.1.8
   Maltose + phosphate ⇌ beta D-Glucose 1-phosphate + D-glucose  (cytosol)
   Genes: ERR2230070.contigs.RAST.CDS.2258 and ERR2230070.contigs.RAST.CDS.2258

11. alpha,alpha-Trehalose:orthophosphate beta-D-glucosyltransferase, EC 2.4.1.64
   phosphate + Trehalose ⇌ beta D-Glucose 1-phosphate + D-glucose  (cytosol)
   Genes: ERR2230070.contigs.RAST.CDS.2258 and ERR2230070.contigs.RAST.CDS.2258

12. Maltodextrin glucosidase (dextrin), EC 3.2.1.20
   Dextrin + 5 H2O → 6 D-glucose  (cytosol)
   Genes: ERR2230070.contigs.RAST.CDS.2261 or ERR2230070.contigs.RAST.CDS.2063

13. beta-fructofuranosidase, EC 3.2.1.26
   H2O + Sucrose 6-phosphate → D-Fructose + D-Glucose 6-phosphate  (cytosol)
   Genes: ERR2230070.contigs.RAST.CDS.2061

14. glycogen synthase (ADPGlc), EC 2.4.1.21
   ADP alpha-D-glucoside(2-) → ADP + Glycogen + H+  (cytosol)
   Genes: ERR2230070.contigs.RAST.CDS.1149 or ERR2230070.contigs.RAST.CDS.3266

15. glycogen phosphorylase
   Glycogen + phosphate → D-Glucose 1-phosphate  (cytosol)
   Genes: ERR2230070.contigs.RAST.CDS.2639 or ERR2230070.contigs.RAST.CDS.3658

16. Glucose-1-phosphate cytidylyltransferase (EC 2.7.7.33)
   CTP + D-Glucose 1-phosphate + H+ ⇌ CDPglucose + Diphosphate  (cytosol)
   Genes: ERR2230070.contigs.RAST.CDS.116

17. Isomaltose 6-alpha-D-glucanohydrolase, EC 3.2.1.10
   H2O + Isomaltose, Brachiose → 2 D-glucose  (cytosol)
   Genes: ERR2230070.contigs.RAST.CDS.2261 or ERR2230070.contigs.RAST.CDS.2063

18. maltose-6-phosphate hydrolase, EC 3.2.1.122
   H2O + Maltose 6-phosphate → D-Glucose 6-phosphate + D-glucose  (cytosol)

19. pullulane hydrolysis by alpha-1,6 pullulanase and alpha-amylase, EC 3.2.1.41
   399 H2O + pullulan (n=1200 repeat units, alpha-1,4 and alph-1,6 bounds) → 400 maltotriose  (extracellular space)

20. Amylomaltase (maltotriose), EC 2.4.1.25
   Maltose + maltotriose → D-glucose + Maltotetraose  (cytosol)
   Genes: ERR2230070.contigs.RAST.CDS.605 or ERR2230070.contigs.RAST.CDS.975

21. Amylomaltase (maltotetraose), EC 2.4.1.25
   Maltose + Maltotetraose → D-glucose + maltopentaose  (cytosol)
   Genes: ERR2230070.contigs.RAST.CDS.975 or ERR2230070.contigs.RAST.CDS.605

22. Amylomaltase (maltopentaose), EC 2.4.1.25
   Maltose + maltopentaose → D-glucose + Maltohexaose  (cytosol)
   Genes: ERR2230070.contigs.RAST.CDS.975 or ERR2230070.contigs.RAST.CDS.605

23. Amylomaltase (maltohexaose), EC 2.4.1.25
   Maltose + Maltohexaose → D-glucose + maltoheptaose  (cytosol)
   Genes: ERR2230070.contigs.RAST.CDS.605 or ERR2230070.contigs.RAST.CDS.975

24. Maltodextrin glucosidase (maltoheptaose), EC 3.2.1.1
   H2O + maltoheptaose → D-glucose + Maltohexaose  (cytosol)
   Genes: ERR2230070.contigs.RAST.CDS.2261 or ERR2230070.contigs.RAST.CDS.2063

25. Maltodextrin glucosidase (maltohexaose), EC 3.2.1.1
   H2O + Maltohexaose → D-glucose + maltopentaose  (cytosol)
   Genes: ERR2230070.contigs.RAST.CDS.2261 or ERR2230070.contigs.RAST.CDS.2063

26. Maltodextrin glucosidase (maltopentaose), EC 3.2.1.1
   H2O + maltopentaose → D-glucose + Maltotetraose  (cytosol)
   Genes: ERR2230070.contigs.RAST.CDS.2063 or ERR2230070.contigs.RAST.CDS.2261

27. Maltodextrin glucosidase (maltotetraose), EC 3.2.1.1
   H2O + Maltotetraose → D-glucose + maltotriose  (cytosol)
   Genes: ERR2230070.contigs.RAST.CDS.2063 or ERR2230070.contigs.RAST.CDS.2261

28. Maltodextrin Glucosidase (Maltotriose), EC 3.2.1.20
   H2O + maltotriose → D-glucose + Maltose  (cytosol)
   Genes: ERR2230070.contigs.RAST.CDS.2063 or ERR2230070.contigs.RAST.CDS.2261

29. Alpha-Glucosidase, EC 3.2.1.20
   H2O + Maltose → 2 D-glucose  (cytosol)
   Genes: (ERR2230070.contigs.RAST.CDS.2063 or ERR2230070.contigs.RAST.CDS.2261) or ERR2230070.contigs.RAST.CDS.3726 or ERR2230070.contigs.RAST.CDS.2260

30. maltose O-acetyltransferase, EC 2.3.1.79
   Acetyl-CoA + Maltose ⇌ Acetyl-maltose + CoA  (cytosol)
   Genes: ERR2230070.contigs.RAST.CDS.3054